One subsystem of EMBL GEMs Celeribacter baekdonensis DSM 27375, a genome-scale metabolic model of Celeribacter baekdonensis DSM 27375: 5 reactions and 3 genes.
The model file names no subsystems; reactions are grouped by the subsystem or pathway that their identifiers have in BiGG, VMH, KEGG or MetaCyc, so a group may be only a fragment of its pathway.

reaction | equation | compartment | EC | gene rule | PMID
3-hydroxyacyl-CoA dehydratase (3-hydroxyisobutyryl-CoA) (mitochondria) | H2O + 2-Methylprop-2-enoyl-CoA -> (S)-3-Hydroxyisobutyryl-CoA | cytosol | 4.2.1.17 | - | -
2 Methylprop 2 enoyl CoA  2 Methylbut 2 enoyl CoA | H2O + Trans-2-Methylbut-2-enoyl-CoA <-> (S)-3-Hydroxy-2-methylbutyryl-CoA | cytosol | 4.2.1.17 | BLT54_RS19480 or BLT54_RS03980 | -
3 hydroxyacyl CoA dehydrogenase  2 Methylacetoacetyl CoA | NAD+ + (S)-3-Hydroxy-2-methylbutyryl-CoA <-> H+ + NADH + 2-Methyl-3-acetoacetyl-CoA | cytosol | 1.1.1.35 | - | -
2-Methylacetyl-CoA thiolase | CoA + 2-Methyl-3-acetoacetyl-CoA -> Acetyl-CoA + Propanoyl-CoA | cytosol | 2.3.1.9 | BLT54_RS10680 | -
2-oxoisovalerate dehydrogenase (acylating; 3-methyl-2-oxopentanoate) | (S)-3-Methyl-2-oxopentanoate + CoA + NAD+ -> CO2 + NADH + 2-Methylbutanoyl-CoA | cytosol | 1.2.1.25 | - | -

Subsystem: Valine, leucine and isoleucine degradation